L-lysine degradation via saccharopine pathway in Sphingopyxis alaskensis RB2256

Class: Amino-acid degradation. Proteins placed by automatic annotation (unreviewed entries).

Sub-pathway: glutaryl-CoA from L-lysine
Step 6 of 6: dihydrolipoyllysine-residue succinyltransferase (EC 2.3.1.61). Genes: Sala_2227 (Q1GQY6)
  N(6)-[(R)-dihydrolipoyl]-L-lysyl-[protein] + succinyl-CoA = N(6)-[(R)-S(8)-succinyldihydrolipoyl]-L-lysyl-[protein] + CoA [RHEA:15213]
